CTP biosynthesis via de novo pathway in Porphyromonas gulae

Class: Pyrimidine metabolism. Proteins placed by automatic annotation (unreviewed entries).

Sub-pathway: UDP from UMP (UMPK route)
Step 1 of 1: UMP kinase (EC 2.7.4.22). Genes: pyrH (HR15_06580, A0A099WVK2)
  UMP + ATP = UDP + ADP [RHEA:24400]

Sub-pathway: CTP from UDP
Step 2 of 2: CTP synthase (glutamine hydrolyzing) (EC 6.3.4.2). Genes: pyrG (HR15_06265, A0A0A2FC03)
  UTP + L-glutamine + ATP + H2O = CTP + L-glutamate + ADP + phosphate + 2 H(+) [RHEA:26426]
  UTP + NH4(+) + ATP = CTP + ADP + phosphate + 2 H(+) [RHEA:16597]
  L-glutamine + H2O = L-glutamate + NH4(+) [RHEA:15889]
